# Pentose and glucuronate interconversions - Streptococcus uberis
KEGG pathway sub00040
Organism: Streptococcus uberis (Prokaryotes > Bacteria > Bacilli > Streptococcus)
Projected from a reference pathway through KEGG orthologs, so not all of it need apply to this organism.
Class: Metabolism > Carbohydrate metabolism

[Reactions]
UDP-glucose <=> UDP-glucuronate. UDP-glucose + H2O + 2 NAD+ <=> UDP-glucuronate + 2 NADH + 2 H+ (R00286, EC 1.1.1.22). Catalysed by UDPglucose 6-dehydrogenase: hasB2 (SUB1027), hasB1 (SUB1696).
beta-D-Glucuronoside => D-Glucuronate. H2O + beta-D-Glucuronoside <=> D-Glucuronate + Alcohol (R01478, EC 3.2.1.31). Catalysed by beta-glucuronidase: uidA (SUB1206).
D-Glucose 1-phosphate => UDP-glucose. UTP + D-Glucose 1-phosphate <=> Diphosphate + UDP-glucose (R00289, EC 2.7.7.9). Catalysed by UTP--glucose-1-phosphate uridylyltransferase: hasC (SUB1692).
D-Glucuronate <=> D-Fructuronate (R01482, EC 5.3.1.12). Catalysed by glucuronate isomerase: uxaC (SUB1203).
D-Mannonate <=> 2-Dehydro-3-deoxy-D-gluconate. D-Mannonate <=> 2-Dehydro-3-deoxy-D-gluconate + H2O (R05606, EC 4.2.1.8). Catalysed by mannonate dehydratase: uxuA (SUB1202).
D-Galacturonate <=> D-Tagaturonate (R01983, EC 5.3.1.12). Catalysed by glucuronate isomerase: uxaC.
3-Dehydro-L-gulonate 6-phosphate => L-Xylulose 5-phosphate. 3-Dehydro-L-gulonate 6-phosphate + H+ <=> L-Xylulose 5-phosphate + CO2 (R07125, EC 4.1.1.85). Catalysed by 3-dehydro-L-gulonate-6-phosphate decarboxylase: SUB1724.
5-Dehydro-4-deoxy-D-glucuronate <=> (4S)-4,6-Dihydroxy-2,5-dioxohexanoate (R04383, EC 5.3.1.17). Catalysed by 4-deoxy-L-threo-5-hexosulose-uronate ketol-isomerase: kduI (SUB1606).
D-Ribulose 5-phosphate <=> D-Xylulose 5-phosphate (R01529, EC 5.1.3.1). Catalysed by ribulose-phosphate 3-epimerase: RPE (SUB0285), rpe (SUB1640).
L-Ribulose 5-phosphate <=> L-Xylulose 5-phosphate (R03244, EC 5.1.3.22). Catalysed by L-ribulose-5-phosphate 3-epimerase: SUB1723.
L-Ribulose 5-phosphate <=> D-Xylulose 5-phosphate (R05850, EC 5.1.3.4). Catalysed by L-ribulose-5-phosphate 4-epimerase: SUB1722.
